Protein lipoylation via endogenous pathway in Novosphingobium flavum

Class: Protein modification. Proteins placed by automatic annotation (unreviewed entries).

Sub-pathway: protein N(6)-(lipoyl)lysine from octanoyl-[acyl-carrier-protein]
Step 1 of 2: lipoyl(octanoyl) transferase (EC 2.3.1.181). Genes: lipB (H7F51_16155, A0A7X1FVA3)
  octanoyl-[ACP] + L-lysyl-[protein] = N(6)-octanoyl-L-lysyl-[protein] + holo-[ACP] + H(+) [RHEA:17665]
Step 2 of 2: lipoyl synthase (EC 2.8.1.8). Genes: lipA (H7F51_12980, A0A7X1FT10)
  [[Fe-S] cluster scaffold protein carrying a second [4Fe-4S](2+) cluster] + N(6)-octanoyl-L-lysyl-[protein] + 2 oxidized [2Fe-2S]-[ferredoxin] + 2 S-adenosyl-L-methionine + 4 H(+) = [[Fe-S] cluster scaffold protein] + N(6)-[(R)-dihydrolipoyl]-L-lysyl-[protein] + 4 Fe(3+) + 2 hydrogen sulfide + 2 5'-deoxyadenosine + 2 L-methionine + 2 reduced [2Fe-2S]-[ferredoxin] [RHEA:16585]
